FMN biosynthesis in Roseospira goensis

Class: Cofactor biosynthesis. Proteins placed by automatic annotation (unreviewed entries).

Sub-pathway: FMN from riboflavin (ATP route)
Step 1 of 1: riboflavin kinase (EC 2.7.1.26); FAD synthase (EC 2.7.7.2). Genes: GGD88_001997 (A0A7W6S0S5)
  riboflavin + ATP = FMN + ADP + H(+) [RHEA:14357]
  FMN + ATP + H(+) = FAD + diphosphate [RHEA:17237]
